# Aminobenzoate degradation - Phenylobacterium sp. NIBR 498073
KEGG pathway phey00627
Organism: Phenylobacterium sp. NIBR 498073 (Prokaryotes > Bacteria > Alphaproteobacteria > Phenylobacterium)
Genes are placed on KEGG's reference pathway by orthology. The organism may not use every step.
Only part of this genome's gene assignments is listed here.
Class: Metabolism > Xenobiotics biodegradation and metabolism

Reactions
* Benzoyl phosphate => Benzoate. Benzoyl phosphate + H2O <=> Benzoate + Orthophosphate (R01421, EC 3.6.1.7). Catalysed by acylphosphatase: O4N75_16700.
